A KEGG organism pathway
Organism: Ferriphaselus amnicola (Prokaryotes > Bacteria > Betaproteobacteria > Ferriphaselus)
Projected from a reference pathway through KEGG orthologs, so not all of it need apply to this organism.
Only part of this genome's gene assignments is listed here.

Reactions:
Acetyl phosphate <=> Acetate. ATP + Acetate <=> ADP + Acetyl phosphate (R00315, EC 2.7.2.1). Catalysed by acetate kinase: OYT1_ch2046.
L-Alanine <=> Pyruvate. L-Alanine + NAD+ + H2O <=> Pyruvate + Ammonia + NADH + H+ (R00396, EC 1.4.1.1). Catalysed by alanine dehydrogenase: OYT1_ch2127.

The pathway described above: Taurine and hypotaurine metabolism - Ferriphaselus amnicola
KEGG pathway fam00430
Class: Metabolism > Metabolism of other amino acids
